Protein modification > lipidation > glycophosphatidylinositol (GPI) anchor addition > GPI pre-assembly > phosphoethanolamine transferase-II (PIG-F)
Malus domestica, MapMan bin assignment (PLAZA 5.0)

Identifier: 18.3.4.1.7
Parent bin: Protein modification > lipidation > glycophosphatidylinositol (GPI) anchor addition > GPI pre-assembly

Genes assigned to this bin (2):
- MD12G1013200
- MD14G1138800
